Pyrimidine degradation in Nordella HKS 07

Genome GCF_011046735.1 (Alphaproteobacteria); 7 of 7 orthologous groups present.

- SsuD, Pyrimidine monooxygenase RutA (COG2141; EC 1.14.99.46): G5V57_RS01325 (WP_165165842.1, 343 aa), G5V57_RS11565 (WP_165167652.1, 340 aa), G5V57_RS17235 (WP_165168826.1, 380 aa), G5V57_RS19520 (WP_165169230.1, 332 aa), G5V57_RS32510 (WP_246737453.1, 363 aa)
  (1) uracil + FMNH2 + NADH + O2 = (Z)-3-ureidoacrylate + FMN + NAD(+) + H2O + H(+). (2) thymine + FMNH2 + NADH + O2 = (Z)-2-methylureidoacrylate + FMN + NAD(+) + H2O + H(+)
- PncA, Ureidoacrylate amidohydrolase (COG1335; EC 3.5.1.110): G5V57_RS02400 (WP_165166028.1, 226 aa), G5V57_RS09235 (WP_165167218.1, 203 aa), G5V57_RS17575 (WP_165168887.1, 206 aa), G5V57_RS18570 (WP_165169050.1, 222 aa), G5V57_RS19470 (WP_165169220.1, 212 aa), G5V57_RS27010 (WP_246737388.1, 129 aa), G5V57_RS27755 (WP_165171484.1, 216 aa), G5V57_RS29860 (WP_165172213.1, 207 aa), G5V57_RS29865 (WP_165172215.1, 224 aa), G5V57_RS30335 (WP_165172396.1, 212 aa)
  (1) (Z)-3-ureidoacrylate + H2O + H(+) = (Z)-3-aminoacrylate + NH4(+) + CO2. (2) (Z)-2-methylureidoacrylate + H2O + H(+) = (Z)-2-methylaminoacrylate + NH4(+) + CO2
- RidA, Enamine deaminase RidA (COG0251; EC 3.5.99.10): G5V57_RS04380 (WP_165166371.1, 139 aa), G5V57_RS06435 (WP_165166722.1, 157 aa), G5V57_RS07325 (WP_165166888.1, 116 aa), G5V57_RS08020 (WP_165167006.1, 121 aa), G5V57_RS08255 (WP_165167048.1, 137 aa), G5V57_RS08980 (WP_165167173.1, 349 aa), G5V57_RS10295 (WP_165167410.1, 160 aa), G5V57_RS11245 (WP_165167581.1, 124 aa), G5V57_RS11480 (WP_165167629.1, 398 aa), G5V57_RS12260 (WP_165167783.1, 129 aa), G5V57_RS12595 (WP_165167844.1, 484 aa), G5V57_RS14770 (WP_165168230.1, 135 aa), G5V57_RS14820 (WP_165168240.1, 173 aa), G5V57_RS17905 (WP_165168941.1, 136 aa), G5V57_RS19855 (WP_165169288.1, 124 aa), G5V57_RS19970 (WP_165169307.1, 124 aa), G5V57_RS21050 (WP_165169516.1, 139 aa), G5V57_RS22500 (WP_165169772.1, 132 aa), G5V57_RS28480 (WP_165171693.1, 154 aa), G5V57_RS29325 (WP_165172012.1, 130 aa)
  (1) 2-iminobutanoate + H2O = 2-oxobutanoate + NH4(+). (2) 2-iminopropanoate + H2O = pyruvate + NH4(+)
- NfnB, Malonic semialdehyde reductase (COG0778; EC 1.1.1.298): G5V57_RS29260 (WP_165171988.1, 235 aa), G5V57_RS30055 (WP_165172283.1, 195 aa)
  3-hydroxypropanoate + NADP(+) = 3-oxopropanoate + NADPH + H(+)
- YdfG, 3-hydroxy acid dehydrogenase (COG4221; 1.1.1.298;EC 1.1.1.381): G5V57_RS05945 (WP_165166633.1, 263 aa), G5V57_RS08920 (WP_165173962.1, 241 aa), G5V57_RS13380 (WP_165167982.1, 233 aa), G5V57_RS19050 (WP_165169139.1, 240 aa), G5V57_RS24765 (WP_165170381.1, 248 aa)
  3-hydroxypropanoate + NADP(+) = 3-oxopropanoate + NADPH + H(+); L-allo-threonine + NADP(+) = aminoacetone + CO2 + NADPH
- RutF, NADH-flavin reductase (COG1853; EC 1.5.1.42): G5V57_RS01330 (WP_165165843.1, 345 aa), G5V57_RS04450 (WP_165166380.1, 392 aa), G5V57_RS17170 (WP_165168814.1, 178 aa), G5V57_RS22190 (WP_165169716.1, 223 aa), G5V57_RS22965 (WP_165169857.1, 161 aa), G5V57_RS23685 (WP_165169989.1, 188 aa), G5V57_RS30045 (WP_165172279.1, 198 aa)
  FMNH2 + NAD(+) = FMN + NADH + 2 H(+)
- UraA, Xanthine/uracil permease (COG2233): G5V57_RS33265 (WP_165173457.1, 450 aa)
